Arginine biosynthesis - Candidatus Electrothrix aestuarii
KEGG pathway eaj00220
Organism: Candidatus Electrothrix aestuarii (Prokaryotes > Bacteria > Thermodesulfobacteriota > Electrothrix)
Projected from a reference pathway through KEGG orthologs, so not all of it need apply to this organism.
Only part of this genome's gene assignments is listed here.
Class: Metabolism > Amino acid metabolism

[Ornithine biosynthesis, glutamate => ornithine (module M00028, complete in this genome)]
(1) L-Glutamate => N-Acetyl-L-glutamate. Acetyl-CoA + L-Glutamate <=> CoA + N-Acetyl-L-glutamate (R00259, EC 2.3.1.1). Catalysed by glutamate N-acetyltransferase / amino-acid N-acetyltransferase: argJ (Q3M24_19575).
(2) N-Acetyl-L-glutamate => N-Acetyl-L-glutamate 5-phosphate. ATP + N-Acetyl-L-glutamate <=> ADP + N-Acetyl-L-glutamate 5-phosphate (R02649, EC 2.7.2.8). Catalysed by acetylglutamate kinase: argB (Q3M24_06645).
(3) N-Acetyl-L-glutamate 5-phosphate => N-Acetyl-L-glutamate 5-semialdehyde. N-Acetyl-L-glutamate 5-semialdehyde + Orthophosphate + NADP+ <=> N-Acetyl-L-glutamate 5-phosphate + NADPH + H+ (R03443, EC 1.2.1.38). Catalysed by N-acetyl-gamma-glutamyl-phosphate reductase: argC (Q3M24_02620).
(4) N-Acetyl-L-glutamate 5-semialdehyde => N-Acetylornithine. Reaction R02283.
(5) N-Acetylornithine <=> L-Ornithine. N-Acetylornithine + L-Glutamate <=> L-Ornithine + N-Acetyl-L-glutamate (R02282, EC 2.3.1.35). Catalysed by glutamate N-acetyltransferase / amino-acid N-acetyltransferase: argJ.

[Ornithine-ammonia cycle (module M00978, partly present)]
(1) Ammonia => L-Glutamine. ATP + L-Glutamate + Ammonia <=> ADP + Orthophosphate + L-Glutamine (R00253, EC 6.3.1.2). Catalysed by glutamine synthetase: glnA (Q3M24_09195).
(2) L-Glutamine => Carbamoyl phosphate. 2 ATP + L-Glutamine + HCO3- + H2O <=> 2 ADP + Orthophosphate + L-Glutamate + Carbamoyl phosphate (R00575, EC 6.3.5.5). Catalysed by carbamoyl-phosphate synthase large subunit: carB (Q3M24_16165); carbamoyl-phosphate synthase small subunit: carA (Q3M24_16160).
(3) Carbamoyl phosphate => L-Citrulline. Carbamoyl phosphate + L-Ornithine <=> Orthophosphate + L-Citrulline (R01398, EC 2.1.3.3). Catalysed by ornithine carbamoyltransferase: argF (Q3M24_08905).
(4) L-Citrulline => N-(L-Arginino)succinate. Reaction R01954.
(5) N-(L-Arginino)succinate => L-Arginine. N-(L-Arginino)succinate <=> Fumarate + L-Arginine (R01086, EC 4.3.2.1). Catalysed by argininosuccinate lyase: argH (Q3M24_08895).
(6) L-Arginine => CO2 + Ammonia. Reaction R13308.

[Further reactions]
  L-Glutamate <=> Ammonia. L-Glutamate + NAD+ + H2O <=> 2-Oxoglutarate + Ammonia + NADH + H+ (R00243, EC 1.4.1.3). Catalysed by glutamate dehydrogenase (NAD(P)+): Q3M24_08535.
  L-Glutamate <=> Ammonia. L-Glutamate + NADP+ + H2O <=> 2-Oxoglutarate + Ammonia + NADPH + H+ (R00248, EC 1.4.1.3, 1.4.1.4). Catalysed by glutamate dehydrogenase (NAD(P)+): Q3M24_08535; glutamate dehydrogenase (NADP+): gdhA (Q3M24_18880).
  L-Glutamine => Ammonia. L-Glutamine + H2O <=> L-Glutamate + Ammonia (R00256, EC 6.3.5.5). Catalysed by carbamoyl-phosphate synthase large subunit: carB; carbamoyl-phosphate synthase small subunit: carA.
  2-Oxoglutarate => L-Glutamate. L-Aspartate + 2-Oxoglutarate <=> Oxaloacetate + L-Glutamate (R00355, EC 2.6.1.1). Catalysed by aspartate aminotransferase: Q3M24_10250, Q3M24_16725; aspartate aminotransferase: Q3M24_00235.

[Modules complete in this genome]
  Ornithine biosynthesis, glutamate => ornithine (M00028)
